MapMan bin: RNA biosynthesis > RNA polymerase II-dependent transcription > upstream transcription pausing
Species: Fragaria vesca
Database: MapMan bin assignment (PLAZA 5.0)
Identifier: 15.3.7
Parent bin: RNA biosynthesis > RNA polymerase II-dependent transcription
Child terms with annotated genes: RNA biosynthesis > RNA polymerase II-dependent transcription > upstream transcription pausing > regulatory protein (BDR) (1)

RNA biosynthesis > RNA polymerase II-dependent transcription > upstream transcription pausing > regulatory protein (BDR) (1):
- FvH4_2g30140
